Chromatin organisation > DNA methylation > RNA-directed DNA methylation (RdDM) pathway > RNA polymerase-V auxiliary factor (KTF1/SPT5L)
Helianthus annuus, MapMan bin assignment (PLAZA 5.0)

Identifier: 12.5.1.5
Parent bin: Chromatin organisation > DNA methylation > RNA-directed DNA methylation (RdDM) pathway

Genes assigned to this bin (1):
- HanXRQChr14g0456521
